Organism: Viridibacillus JNUCC-6, genome GCF_015159555.1 (Bacilli); 1 of 15 orthologous groups of one pathway present.

- NuoL, Membrane H+-translocase/NADH:ubiquinone oxidoreductase subunit 5 (chain L)/Multisubunit Na+/H+ antiporter, MnhA subunit (COG1009; EC 7.1.1.2): JNUCC6_RS10540 (WP_304952541.1, 804 aa), JNUCC6_RS15785 (WP_193741119.1, 802 aa)
Not found in this genome: NuoB (COG0377), NuoD (COG0649), NuoK (COG0713), NuoA (COG0838), NuoJ (COG0839), NuoC (COG0852), NuoH (COG1005), NuoN (COG1007), NuoM (COG1008), NuoG (COG1034), NuoI (COG1143), NuoF (COG1894), NuoE (COG1905), NDUFA12 (COG3761)

Pathway or system: NADH dehydrogenase.
